sucrose biosynthesis II

Organism: Solanum lycopersicum
Source: TomatoCyc table of 20230103 (computationally predicted pathway/genome database)

Reactions in order:
1. a plant soluble heteroglycan + maltose <=> a plant soluble heteroglycan + D-glucopyranose (EC 2.4.1.25; RXN-14354)
   no enzyme is linked to this step in the database
2. D-glucopyranose + ATP => D-glucopyranose 6-phosphate + ADP + H+ (EC 2.7.1.1, 2.7.1.2; GLUCOKIN-RXN)
   enzyme: glucokinase, encoded by Solyc02g091830.3, Solyc02g160450.1, Solyc04g081400.3, Solyc11g065220.2, Solyc12g008510.2
3. D-glucopyranose 6-phosphate <=> α-D-glucopyranose 1-phosphate (EC 5.4.2.2; PHOSPHOGLUCMUT-RXN)
   enzyme: phosphoglucomutase, encoded by Solyc03g006870.3, Solyc04g005030.4, Solyc04g045340.3, Solyc05g026490.3
4. a plant soluble heteroglycan + phosphate => a plant soluble heteroglycan + α-D-glucopyranose 1-phosphate (EC 2.4.1.1; RXN-14353)
   no enzyme is linked to this step in the database
   follows step 1
5. α-D-glucopyranose 1-phosphate + UTP + H+ <=> UDP-α-D-glucose + diphosphate (EC 2.7.7.64, 2.7.7.9; GLUC1PURIDYLTRANS-RXN)
   enzyme: UTP—glucose-1-phosphate uridylyltransferase, encoded by Solyc01g081520.3, Solyc02g068530.5, Solyc05g054060.3, Solyc11g011960.2, Solyc04g058070.3
   follows step 3
6. α-D-glucose 6-phosphate <=> β-D-fructofuranose 6-phosphate (EC 5.3.1.9; PGLUCISOM-RXN)
   enzyme: glucose-6-phosphate isomerase, encoded by Solyc04g076090.3, Solyc12g014380.3, Solyc12g161140.1
   follows step 2
7. UDP-α-D-glucose + β-D-fructofuranose 6-phosphate => sucrose 6F-phosphate + UDP + H+ (EC 2.4.1.14; SUCROSE-PHOSPHATE-SYNTHASE-RXN)
   enzyme: sucrose phosphate synthase, encoded by Solyc07g007790.3, Solyc08g042000.3, Solyc09g092130.3, Solyc11g045110.3
   follows step 5
8. sucrose 6F-phosphate + H2O => sucrose + phosphate (EC 3.1.3.24; SUCROSE-PHOSPHATASE-RXN)
   enzyme: sucrose phosphate phosphatase, encoded by Solyc01g006740.4, Solyc10g081660.2

Genes (23): Solyc02g091830, Solyc02g160450, HXK4, Solyc11g065220, Solyc12g008510, Solyc03g006870, Solyc04g005030, Solyc04g045340, Solyc05g026490, Solyc01g081520, Solyc02g068530, Solyc05g054060, Solyc11g011960, Solyc04g058070, GPI1, GPI, Solyc12g161140, sps, Solyc08g042000, Solyc09g092130, Solyc11g045110, Solyc01g006740, Solyc10g081660

Identifier: PWY-7238
Synonyms: sucrose biosynthesis II (from starch degradation intermediates); sucrose biosynthesis II (plant cytosol)
Pathway class: Sucrose Biosynthesis
Linked pathways: maltose -> TRANS-RXN-239 -> starch degradation II; D-glucopyranose -> starch degradation II -> glucose [in] => glucose [out]
Expected taxonomic range: Viridiplantae
Evidence in the reference record: experimental
References: PMID 16661543, 17080591, 20696445, 14996213, 23393426, 16640603, 16980562

Summary (from the reference record of this pathway):
General Background Sucrose is an important disaccharide in plants and plays a major role in moving carbon through the plant via the phloem from "source" tissues such as photosynthesizing leaves to "sink" tissues such as roots [PMID 23393426]. In the light, triose phosphate, the product of photosynthetic carbon fixation, is transported from the chloroplast into the cytoplasm where it is transformed to hexose phosphate by enzymes of the gluconeogenesis pathway. These hexoses are then used in sucrose biosynthesis. However, as shown in this pathway, sucrose is also produced from the degradation of starch reserves using maltose and β-D-glucopyranose exported from the chloroplast [PMID 23393426]. About This Pathway During starch breakdown in the chloroplast, maltose and β-D-glucopyranose are liberated through a cascade of different enzymatic reactions. maltose can then be transported to the cytosol via MEX1 while β-D-glucopyranose can be transported by pGlcT. In the cytosol, the maltose is used by DPE2 to attach glucosyl units to the poorly defined class of compounds referred to as Soluble HeteroGlycans (SHG). This liberates one glucose directly, but PHS2 can also liberate the deposited glucose from SHG in the form of α-D-glucopyranose 1-phosphate [PMID 16980562, 23393426, 16640603]. This can then be used in a series of reactions shared with the other sucrose biosynthesis pathway. Namely, α-D-glucopyranose 1-phosphate can be converted to UDP-α-D-glucose and then sucrose via a sucrose 6F-phosphate intermediate. Meanwhile, the β-D-glucopyranose derived from starch degradation can be converted to β-D-glucose 6-phosphate vias the activity of cytosolic hexokinase. This product can also then be funneled toward the production of α-D-glucopyranose 1-phosphate via the activity of a phosphoglucomutase. There is another enzyme that can form sucrose - EC 2.4.1.13, sucrose synthase. However, the name of this latter enzyme is misleading, since it has been shown that under most physiological conditions it catalyzes a sucrose cleavage reaction, and is thus involved in sucrose degradation (see sucrose degradation II (sucrose synthase)).
